Predicted complex ACTRT3-PDCL2
Organism: Homo sapiens
Complex Portal accession: CPX-21058

Components:
1. PDCL2 (Phosducin-like protein 2, UniProt Q8N4E4)
2. ACTRT3 (Actin-related protein T3, UniProt Q9BYD9)

hu.MAP: huMAP3_13263.1
Evidence: machine learning method evidence used in automatic assertion (ECO:0008004)